Organism: Carpinus fangiana
Source: MapMan bin assignment (PLAZA 5.0)

Subgroup 1 (1):
Cfa005566

Subgroup 2 (1):
Cfa025460

Chaperone (3):
Cfa020057, Cfa004943, Cfa010190

Co-chaperone (1):
Cfa018527

Diphthine methyl ester synthase (1):
Cfa006669

Synthetase (1):
Cfa006359

MapMan bin: Protein biosynthesis > translation elongation > eEF2 mRNA-translocation factor activity > regulatory eEF2 diphthamide-modification
Identifier: 17.5.2.2
Parent bin: Protein biosynthesis > translation elongation > eEF2 mRNA-translocation factor activity
Child terms with annotated genes: Protein biosynthesis > translation elongation > eEF2 mRNA-translocation factor activity > regulatory eEF2 diphthamide-modification > diphthamide biosynthesis protein (DPH1) (1); Protein biosynthesis > translation elongation > eEF2 mRNA-translocation factor activity > regulatory eEF2 diphthamide-modification > diphthamide biosynthesis protein (DPH2) (1); Protein biosynthesis > translation elongation > eEF2 mRNA-translocation factor activity > regulatory eEF2 diphthamide-modification > diphthamide biosynthesis chaperone (DPH3) (3); Protein biosynthesis > translation elongation > eEF2 mRNA-translocation factor activity > regulatory eEF2 diphthamide-modification > diphthamide biosynthesis co-chaperone (DPH4) (1); Protein biosynthesis > translation elongation > eEF2 mRNA-translocation factor activity > regulatory eEF2 diphthamide-modification > diphthine methyl ester synthase (DPH5) (1); Protein biosynthesis > translation elongation > eEF2 mRNA-translocation factor activity > regulatory eEF2 diphthamide-modification > diphthamide synthetase (DPH6) (1)
